# Sphingolipid metabolism - Neisseria dentiae
KEGG pathway ndn00600
Organism: Neisseria dentiae (Prokaryotes > Bacteria > Betaproteobacteria > Neisseria)
Genes are placed on KEGG's reference pathway by orthology. The organism may not use every step.
Class: Metabolism > Lipid metabolism

Reactions:
* Gangliotriaosylceramide-II3 sulfate => Lactosylceramide sulfate. Gangliotriaosylceramide-II3 sulfate + H2O <=> Lactosylceramide sulfate + N-Acetyl-D-galactosamine (R12963, EC 3.2.1.52). Catalysed by hexosaminidase: H3L92_09810.
* Globoside => alpha-D-Galactosyl-(1->4)-beta-D-galactosyl-(1->4)-beta-D-glucosyl-(1<->1)-ceramide. alpha-D-Galactosyl-(1->4)-beta-D-galactosyl-(1->4)-beta-D-glucosyl-(1<->1)-ceramide + N-Acetyl-D-galactosamine <=> Globoside + H2O (R04184, EC 3.2.1.52). Catalysed by hexosaminidase: H3L92_09810.
* N-Acetyl-D-galactosaminyl-(N-acetylneuraminyl)-D-galactosyl-D-glucosylceramide => GM3. N-Acetyl-D-galactosaminyl-(N-acetylneuraminyl)-D-galactosyl-D-glucosylceramide + H2O <=> GM3 + N-Acetyl-D-galactosamine (R04586, EC 3.2.1.52). Catalysed by hexosaminidase: H3L92_09810.
* GA2 => Lactosylceramide. GA2 + H2O <=> Lactosylceramide + N-Acetyl-D-galactosamine (R03492, EC 3.2.1.52). Catalysed by hexosaminidase: H3L92_09810.
